# Biosynthesis of various plant secondary metabolites - Spirosoma pollinicola
KEGG pathway spir00999
Organism: Spirosoma pollinicola (Prokaryotes > Bacteria > Bacteroidota > Spirosoma)
Projected from a reference pathway through KEGG orthologs, so not all of it need apply to this organism.
Class: Metabolism > Biosynthesis of other secondary metabolites

Reactions
* L-Methionine => S-Adenosyl-L-methionine. Orthophosphate + Diphosphate + S-Adenosyl-L-methionine <=> ATP + L-Methionine + H2O (R00177, EC 2.5.1.6). Catalysed by S-adenosylmethionine synthetase: CWM47_09260.
* cis-beta-D-Glucosyl-2-hydroxycinnamate => cis-2-Hydroxycinnamate. cis-beta-D-Glucosyl-2-hydroxycinnamate + H2O <=> cis-2-Hydroxycinnamate + D-Glucose (R04998, EC 3.2.1.21). Catalysed by beta-glucosidase: CWM47_00100, CWM47_06840; beta-glucosidase: CWM47_13735.
